FMN biosynthesis in Leeia aquatica

Class: Cofactor biosynthesis. Proteins placed by automatic annotation (unreviewed entries).

Sub-pathway: FMN from riboflavin (ATP route)
Step 1 of 1: riboflavin kinase (EC 2.7.1.26); FAD synthase (EC 2.7.7.2). Genes: HF682_05980 (A0A847S788)
  riboflavin + ATP = FMN + ADP + H(+) [RHEA:14357]
  FMN + ATP + H(+) = FAD + diphosphate [RHEA:17237]
